Nicotinate and nicotinamide metabolism in unclassified Gordonibacter (metagenomic species pangenome msp_1140)
Subsystem of Gut microbiome atlas model msp_1140, a genome-scale metabolic model of unclassified Gordonibacter (metagenomic species pangenome msp_1140). It holds 10 reactions.
The model file names no subsystems; reactions are grouped by the subsystem or pathway that their identifiers have in BiGG, VMH, KEGG or MetaCyc, so a group may be only a fragment of its pathway.

reaction | equation | compartment | EC | gene rule | PMID
ATP:NAD+ 2'-phosphotransferase | ATP + NAD -> NADP + ADP | cytosol | 2.7.1.23 | - | -
ATP:nicotinamide-nucleotide adenylyltransferase | ATP + Nicotinamide ribonucleotide <-> NAD + PPi | cytosol | 2.7.7.1, 2.7.7.18 | - | -
N-Ribosylnicotinamide ribohydrolase | H2O + N-Ribosylnicotinamide -> H+ + D-Ribose + Nicotinamide | cytosol | 3.2.2.1 | - | -
N-Ribosylnicotinamide:orthophosphate ribosyltransferase | Phosphate + N-Ribosylnicotinamide <-> Nicotinamide + Ribose 1-phosphate | cytosol | 2.4.2.1 | - | -
Nicotinate D-ribonucleoside:orthophosphate ribosyltransferase | Phosphate + Nicotinate D-ribonucleoside <-> Niacin + Ribose 1-phosphate | cytosol | 2.4.2.1 | - | -
Nicotinate D-ribonucleotide:pyrophosphate phosphoribosyltransferase | PPi + Nicotinate ribonucleotide <-> H+ + PRPP + Niacin | cytosol | 2.4.2.11 | - | -
ATP:nicotinamide-nucleotide adenylyltransferase | ATP + Nicotinate ribonucleotide <-> PPi + Deamido-NAD | cytosol | 2.7.7.1, 2.7.7.18 | - | -
Deamido-NAD+:L-glutamine amido-ligase (AMP-forming) | H2O + ATP + L-Glutamine + Deamido-NAD -> NAD + PPi + AMP + L-Glutamate | cytosol | 6.3.5.1 | - | -
2,3-Dimethylmalate hydro-lyase | 2,3-Dimethylmalate <-> H2O + Dimethylmaleic acid | cytosol | 4.2.1.85 | - | -
Pyrazinamidase | H2O + Maleamate -> NH3 + Maleate | cytosol | 3.5.1.- | - | -